One subsystem of ecModel_batch_curated (Yeast-Species-GEMs, ec_Kluyveromyces_lactis_GEM), a genome-scale metabolic model of Kluyveromyces lactis: 34 reactions and 12 genes.

1. L-serine deaminase, EC 4.3.1.17, 4.3.1.19
   L-serine => ammonium + pyruvate  (cytoplasm)
   Genes: CHA1

2. L-threonine deaminase, EC 4.3.1.17, 4.3.1.19
   L-threonine => 2-oxobutanoate + ammonium  (cytoplasm)
   Genes: CHA1

3. 2-oxo-4-methyl-3-carboxypentanoate decarboxylation (No1)
   (2S)-2-isopropyl-3-oxosuccinate [mitochondrion] + H+ [mitochondrion] + 2.2474e-07 prot_Q6CX88 [cytoplasm] => 4-methyl-2-oxopentanoate [mitochondrion] + CO2 [mitochondrion]
   Genes: BAT1

4. leucine transaminase (reversible) (No1)
   4-methyl-2-oxopentanoate [mitochondrion] + L-glutamate [mitochondrion] + 2.584e-07 prot_Q6CX88 [cytoplasm] => 2-oxoglutarate [mitochondrion] + L-leucine [mitochondrion]
   Genes: BAT1

5. isoleucine transaminase (No1)
   2-oxoglutarate [mitochondrion] + L-isoleucine [mitochondrion] + 2.584e-07 prot_Q6CX88 [cytoplasm] => (S)-3-methyl-2-oxopentanoate [mitochondrion] + L-glutamate [mitochondrion]
   Genes: BAT1

6. isoleucine transaminase (reversible) (No1)
   (S)-3-methyl-2-oxopentanoate [mitochondrion] + L-glutamate [mitochondrion] + 2.584e-07 prot_Q6CX88 [cytoplasm] => 2-oxoglutarate [mitochondrion] + L-isoleucine [mitochondrion]
   Genes: BAT1

7. leucine transaminase (No1)
   2-oxoglutarate [mitochondrion] + L-leucine [mitochondrion] + 3.0933e-07 prot_Q6CX88 [cytoplasm] => 4-methyl-2-oxopentanoate [mitochondrion] + L-glutamate [mitochondrion]
   Genes: BAT1

8. valine transaminase, mitochondiral (reversible) (No1)
   3-methyl-2-oxobutanoate [mitochondrion] + L-glutamate [mitochondrion] + 2.584e-07 prot_Q6CX88 [cytoplasm] => 2-oxoglutarate [mitochondrion] + L-valine [mitochondrion]
   Genes: BAT1

9. valine transaminase, mitochondiral (No1)
   2-oxoglutarate [mitochondrion] + L-valine [mitochondrion] + 2.2474e-07 prot_Q6CX88 [cytoplasm] => 3-methyl-2-oxobutanoate [mitochondrion] + L-glutamate [mitochondrion]
   Genes: BAT1

10. 2-isopropylmalate synthase, EC 2.3.3.13
   3-methyl-2-oxobutanoate + acetyl-CoA + H2O => 2-isopropylmalate + CoA + H+  (mitochondrion)
   Genes: KLLA0_F23529g

11. acetolactate synthase (arm)
   H+ + 2 pyruvate => pmet_r_0097  (mitochondrion)
   Genes: (ILV6 and ILV2) or ILV2

12. acetolactate synthase (No1)
   3.4507e-05 prot_Q6CKA0 [cytoplasm] + 3.4507e-05 prot_Q6CVE8 [cytoplasm] + pmet_r_0097 [mitochondrion] => 2-acetyllactic acid [mitochondrion] + CO2 [mitochondrion]
   Genes: ILV6 and ILV2

13. acetohydroxy acid isomeroreductase (No1)
   2-acetyllactic acid [mitochondrion] + H+ [mitochondrion] + NADPH [mitochondrion] + 0.00028345 prot_Q6CY71 [cytoplasm] => (R)-2,3-dihydroxy-3-methylbutanoate [mitochondrion] + NADP(+) [mitochondrion]
   Genes: ILV5

14. dihydroxy-acid dehydratase (2,3-dihydroxy-3-methylbutanoate), EC 4.2.1.9
   (R)-2,3-dihydroxy-3-methylbutanoate => 3-methyl-2-oxobutanoate + H2O  (mitochondrion)
   Genes: ILV3

15. acetolactate synthase (No2)
   3.4507e-05 prot_Q6CVE8 [cytoplasm] + pmet_r_0097 [mitochondrion] => 2-acetyllactic acid [mitochondrion] + CO2 [mitochondrion]
   Genes: ILV2

16. L-threonine deaminase (No1)
   L-threonine [mitochondrion] + 9.6787e-07 prot_Q6CMJ3 [cytoplasm] => 2-oxobutanoate [mitochondrion] + ammonium [mitochondrion]
   Genes: ILV1

17. 2-aceto-2-hydroxybutanoate synthase (arm)
   2-oxobutanoate + H+ + pyruvate => pmet_r_0016  (mitochondrion)
   Genes: (ILV6 and ILV2) or ILV2

18. 2-aceto-2-hydroxybutanoate synthase (No1)
   pmet_r_0016 [mitochondrion] + 1.7253e-05 prot_Q6CKA0 [cytoplasm] + 1.7253e-05 prot_Q6CVE8 [cytoplasm] => (S)-2-acetyl-2-hydroxybutanoate [mitochondrion] + CO2 [mitochondrion]
   Genes: ILV6 and ILV2

19. ketol-acid reductoisomerase (2-aceto-2-hydroxybutanoate) (No1)
   (S)-2-acetyl-2-hydroxybutanoate [mitochondrion] + H+ [mitochondrion] + NADPH [mitochondrion] + 0.00028345 prot_Q6CY71 [cytoplasm] => (2R,3R)-2,3-dihydroxy-3-methylpentanoate [mitochondrion] + NADP(+) [mitochondrion]
   Genes: ILV5

20. dihydroxy-acid dehydratase (2,3-dihydroxy-3-methylpentanoate), EC 4.2.1.9
   (2R,3R)-2,3-dihydroxy-3-methylpentanoate => (S)-3-methyl-2-oxopentanoate + H2O  (mitochondrion)
   Genes: ILV3

21. 2-aceto-2-hydroxybutanoate synthase (No2)
   pmet_r_0016 [mitochondrion] + 1.7253e-05 prot_Q6CVE8 [cytoplasm] => (S)-2-acetyl-2-hydroxybutanoate [mitochondrion] + CO2 [mitochondrion]
   Genes: ILV2

22. 2-isopropylmalate synthase, EC 2.3.3.13
   3-methyl-2-oxobutanoate + acetyl-CoA + H2O => 2-isopropylmalate + CoA + H+  (cytoplasm)
   Genes: KLLA0_F23529g or LEU9

23. 2-isopropylmalate hydratase (reversible) (No1)
   2-isopropylmalate + 2.9965e-05 prot_Q6CXX1 => 2-isopropylmaleic acid + H2O  (cytoplasm)
   Genes: LEU1

24. 2-isopropylmalate hydratase (No1)
   2-isopropylmaleic acid + H2O + 2.9965e-05 prot_Q6CXX1 => 2-isopropylmalate  (cytoplasm)
   Genes: LEU1

25. 3-isopropylmalate dehydratase (reversible) (No1)
   2-isopropylmaleic acid + H2O + 2.9965e-05 prot_Q6CXX1 => (2R,3S)-3-isopropylmalate  (cytoplasm)
   Genes: LEU1

26. 3-isopropylmalate dehydratase (No1)
   (2R,3S)-3-isopropylmalate + 2.9965e-05 prot_Q6CXX1 => 2-isopropylmaleic acid + H2O  (cytoplasm)
   Genes: LEU1

27. 3-isopropylmalate dehydrogenase (No1)
   (2R,3S)-3-isopropylmalate + NAD + 3.0694e-05 prot_P23390 => (2S)-2-isopropyl-3-oxosuccinate + H+ + NADH  (cytoplasm)
   Genes: LEU3

28. 2-oxo-4-methyl-3-carboxypentanoate decarboxylation, EC 2.6.1.42
   (2S)-2-isopropyl-3-oxosuccinate + H+ => 4-methyl-2-oxopentanoate + CO2  (cytoplasm)
   Genes: BAT2

29. leucine transaminase (reversible), EC 2.6.1.42
   4-methyl-2-oxopentanoate + L-glutamate => 2-oxoglutarate + L-leucine  (cytoplasm)
   Genes: BAT2

30. isoleucine transaminase, EC 2.6.1.42
   2-oxoglutarate + L-isoleucine => (S)-3-methyl-2-oxopentanoate + L-glutamate  (cytoplasm)
   Genes: BAT2

31. isoleucine transaminase (reversible), EC 2.6.1.42
   (S)-3-methyl-2-oxopentanoate + L-glutamate => 2-oxoglutarate + L-isoleucine  (cytoplasm)
   Genes: BAT2

32. leucine transaminase, EC 2.6.1.42
   2-oxoglutarate + L-leucine => 4-methyl-2-oxopentanoate + L-glutamate  (cytoplasm)
   Genes: BAT2

33. valine transaminase (reversible), EC 2.6.1.42
   3-methyl-2-oxobutanoate + L-glutamate => 2-oxoglutarate + L-valine  (cytoplasm)
   Genes: BAT2

34. valine transaminase, EC 2.6.1.42
   2-oxoglutarate + L-valine => 3-methyl-2-oxobutanoate + L-glutamate  (cytoplasm)
   Genes: BAT2

Subsystem: Valine, leucine and isoleucine biosynthesis